Organism: Trametes coccinea BRFM310. Proteins placed by automatic annotation (unreviewed entries).

Sub-pathway: phosphatidylglycerol from CDP-diacylglycerol
Step 1 of 2: CDP-diacylglycerol--glycerol-3-phosphate 1-phosphatidyltransferase (EC 2.7.8.5). Genes: PYCCODRAFT_1356567 (A0A1Y2J554)
  a CDP-1,2-diacyl-sn-glycerol + sn-glycerol 3-phosphate = a 1,2-diacyl-sn-glycero-3-phospho-(1'-sn-glycero-3'-phosphate) + CMP + H(+) [RHEA:12593]

Pathway: phosphatidylglycerol biosynthesis (phospholipid metabolism) in Trametes coccinea BRFM310.
